Carbohydrate-active enzymes of one genome, by CAZy family (locus or protein name [GenBank protein]).
Glycoside Hydrolases (GH) in 37 proteins; GlycosylTransferases (GT) in 66 proteins; Carbohydrate Esterases (CE) in 4 proteins; Carbohydrate-Binding Modules (CBM) in 10 proteins

GH2
  G0D87_21690 [QSL56615.1]
GH3
  G0D87_21765 [QSL56627.1]
  G0D87_05095 (NagZ) [QSL53418.1]
GH8
  G0D87_06410 (BcsZ) [QSL55451.1]
GH13
  G0D87_28710 (TreY) [QSL58014.1]
  G0D87_28685 (TreS) [QSL58009.1]
GH15
  G0D87_11375 [QSL54561.1]
  G0D87_28615 [QSL57996.1]
GH23
  G0D87_17800 [QSL55891.1]
  G0D87_04130 [QSL53241.1]
  G0D87_27025 [QSL57712.1]
  G0D87_14805 [QSL55214.1]
GH23+CBM50+CBM50
  G0D87_05850 [QSL53557.1]
GH24
  G0D87_22995 [QSL56851.1]
GH28
  G0D87_27470 [QSL57789.1]
  G0D87_16070 [QSL55575.1]
GH37
  G0D87_18870 (TreA) [QSL56090.1]
GH42
  G0D87_15950 [QSL55551.1]
GH73
  G0D87_14720 (FlgJ) [QSL55197.1]
GH77
  G0D87_28705 (MalQ) [QSL58013.1]
GH87
  G0D87_21710 [QSL56618.1]
GH102
  G0D87_02160 [QSL52882.1]
GH103
  G0D87_04675 (MltB) [QSL53341.1]
GH104
  G0D87_09950 [QSL54297.1]
GH176
  G0D87_18635 [QSL56046.1]
GHnc
  G0D87_18970 [QSL56108.1]
  G0D87_20710 [QSL56435.1]
  G0D87_00290 [QSL52541.1]
  G0D87_00960 [QSL52668.1]
  G0D87_08875 (MltG) [QSL54103.1]
GHnc+GH13
  G0D87_28680 [QSL58008.1]
GT1
  G0D87_24660 [QSL57164.1]
GT2
  G0D87_11300 [QSL54546.1]
  G0D87_28905 [QSL58053.1]
  G0D87_03780 [QSL53176.1]
  G0D87_03865 [QSL53190.1]
  G0D87_06435 (BcsA) [QSL53658.1]
  G0D87_15625 [QSL55370.1]
  G0D87_22200 (PgaC) [QSL56707.1]
  G0D87_11295 [QSL54545.1]
  G0D87_16240 [QSL55607.1]
  G0D87_21840 [QSL56641.1]
  G0D87_24195 [QSL57078.1]
  G0D87_08710 [QSL54071.1]
  G0D87_28930 [QSL58058.1]
  G0D87_03815 (fragment) [QSL53181.1]
GT2+GH26
  G0D87_19005 [QSL56115.1]
GT2+GT2
  G0D87_03785 [QSL55433.1]
GT4
  G0D87_21720 [QSL56620.1]
  G0D87_03860 [QSL53189.1]
  G0D87_21730 [QSL56622.1]
  G0D87_00780 [QSL52634.1]
  G0D87_21715 [QSL56619.1]
  G0D87_08835 [QSL54096.1]
  G0D87_28920 [QSL58056.1]
  G0D87_05275 [QSL53447.1]
  G0D87_28885 [QSL58049.1]
  G0D87_11110 [QSL54509.1]
  G0D87_24175 [QSL57074.1]
  G0D87_24180 [QSL57075.1]
GT4+GT2
  G0D87_03810 [QSL55434.1]
  G0D87_03800 [QSL53179.1]
GT4+GT4
  G0D87_23085 [QSL56867.1]
GT9
  G0D87_28460 [QSL57970.1]
  G0D87_03880 (WaaC) [QSL53193.1]
  G0D87_11310 [QSL54548.1]
  G0D87_04300 (WaaC) [QSL53273.1]
  G0D87_12850 (WaaF) [QSL54843.1]
  G0D87_28925 [QSL58057.1]
  G0D87_28940 [QSL58060.1]
  G0D87_28450 [QSL57968.1]
GT19
  G0D87_09450 (LpxB) [QSL54212.1]
GT20
  G0D87_11685 (OtsA) [QSL54617.1]
  G0D87_20695 (OtsA) [QSL56432.1]
  G0D87_05265 (OtsA) [QSL53445.1]
GT21
  G0D87_05335 [QSL53459.1]
GT28
  G0D87_02290 (MurG) [QSL52901.1]
GT30
  G0D87_03890 [QSL53195.1]
GT41
  G0D87_00725 [QSL52623.1]
GT51
  G0D87_21060 [QSL56498.1]
  G0D87_20230 (PbpC) [QSL57523.1]
  G0D87_16640 [QSL55679.1]
  G0D87_02565 (MtgA) [QSL52949.1]
  G0D87_09180 [QSL54160.1]
  G0D87_17535 [QSL55842.1]
  G0D87_01485 [QSL52761.1]
GT83
  G0D87_08695 [QSL54068.1]
GT104
  G0D87_05110 (EarP) [QSL53421.1]
GT119
  G0D87_02285 (FtsW) [QSL52900.1]
  G0D87_15245 (RodA) [QSL55300.1]
GT121
  G0D87_15620 [QSL55506.1]
  G0D87_11305 [QSL54547.1]
GTnc
  G0D87_24190 [QSL57077.1]
  G0D87_28455 [QSL57969.1]
  G0D87_15615 [QSL55369.1]
CE4
  G0D87_09260 (PuuE) [QSL54176.1]
CE4+GH153
  G0D87_22195 (PgaB) [QSL56706.1]
CE9
  G0D87_13715 (NagA) [QSL55005.1]
CE11
  G0D87_02325 [QSL55417.1]
CBM32
  G0D87_17975 [QSL55923.1]
CBM48+GH13
  G0D87_28700 (TreZ) [QSL58012.1]
  G0D87_28695 (GlgX) [QSL58011.1]
CBM50
  G0D87_08505 [QSL54033.1]
  G0D87_20020 [QSL56305.1]
  G0D87_06065 [QSL53594.1]
  G0D87_23405 [QSL56929.1]
  G0D87_08810 (LysM) [QSL54091.1]
CBMnc+GH13
  G0D87_28690 (GlgB) [QSL58010.1]

Name of this entry: Burkholderia multivorans P1Bm2011a.